Selenocysteinyl-tRNA(Sec) biosynthesis in Dimargaris cristalligena

Class: Aminoacyl-tRNA biosynthesis. Proteins placed by automatic annotation (unreviewed entries).

Other members. Genes: BJ085DRAFT_34198 (A0A4P9ZL10)
